Organism: Lonicera japonica
Source: MapMan bin assignment (PLAZA 5.0)

Genes assigned to this bin (2):
- Lj7A668T77
- Lj9C514G19

MapMan bin: Protein modification > targeting peptide maturation > mitochondrion > MPP mitochondrial signal peptidase heterodimer > subunit alpha
Identifier: 18.11.2.2.1
Parent bin: Protein modification > targeting peptide maturation > mitochondrion > MPP mitochondrial signal peptidase heterodimer
